Pathway: Glycolysis / Gluconeogenesis - Fuscovulum ytuae
KEGG pathway fyt00010
Organism: Fuscovulum ytuae (Prokaryotes > Bacteria > Alphaproteobacteria > Fuscovulum)
Projected from a reference pathway through KEGG orthologs, so not all of it need apply to this organism.
Only part of this genome's gene assignments is listed here.
Class: Metabolism > Carbohydrate metabolism

Glycolysis (Embden-Meyerhof pathway), glucose => pyruvate (module M00001, complete in this genome)
1) alpha-D-Glucose => alpha-D-Glucose 6-phosphate. ATP + alpha-D-Glucose <=> ADP + alpha-D-Glucose 6-phosphate (R01786, EC 2.7.1.2). Catalysed by glucokinase: QF092_03800.
2) alpha-D-Glucose 6-phosphate <=> D-Fructose 6-phosphate (R13199, EC 5.3.1.9). Catalysed by glucose-6-phosphate isomerase: pgi (QF092_05050).
3) D-Fructose 6-phosphate => D-Fructose 1,6-bisphosphate. ATP + D-Fructose 6-phosphate <=> ADP + D-Fructose 1,6-bisphosphate (R00756, EC 2.7.1.11). Catalysed by 6-phosphofructokinase 2: QF092_18230.
4) D-Fructose 1,6-bisphosphate <=> Glycerone phosphate + D-Glyceraldehyde 3-phosphate (R01068, EC 4.1.2.13). Catalysed by fructose-bisphosphate aldolase, class II: QF092_05225; fructose-bisphosphate aldolase, class I: QF092_04515.
5) Glycerone phosphate <=> D-Glyceraldehyde 3-phosphate. D-Glyceraldehyde 3-phosphate <=> Glycerone phosphate (R01015, EC 5.3.1.1). Catalysed by triosephosphate isomerase (TIM): tpiA (QF092_02310).
6) D-Glyceraldehyde 3-phosphate <=> 3-Phospho-D-glyceroyl phosphate. D-Glyceraldehyde 3-phosphate + Orthophosphate + NAD+ <=> 3-Phospho-D-glyceroyl phosphate + NADH + H+ (R01061, EC 1.2.1.12). Catalysed by glyceraldehyde 3-phosphate dehydrogenase (phosphorylating): gap (QF092_03555), gap (QF092_03565), QF092_10340.
7) 3-Phospho-D-glyceroyl phosphate <=> 3-Phospho-D-glycerate. ATP + 3-Phospho-D-glycerate <=> ADP + 3-Phospho-D-glyceroyl phosphate (R01512, EC 2.7.2.3). Catalysed by phosphoglycerate kinase: QF092_04510.
8) 3-Phospho-D-glycerate <=> 2-Phospho-D-glycerate. 2-Phospho-D-glycerate <=> 3-Phospho-D-glycerate (R01518, EC 5.4.2.12). Catalysed by 2,3-bisphosphoglycerate-independent phosphoglycerate mutase: gpmI (QF092_10810).
9) 2-Phospho-D-glycerate <=> Phosphoenolpyruvate. 2-Phospho-D-glycerate <=> Phosphoenolpyruvate + H2O (R00658, EC 4.2.1.11). Catalysed by enolase 1/2/3: eno (QF092_04960).
10) Phosphoenolpyruvate => Pyruvate. ATP + Pyruvate <=> ADP + Phosphoenolpyruvate (R00200, EC 2.7.1.40). Catalysed by pyruvate kinase: pyk (QF092_14465).

Gluconeogenesis, oxaloacetate => fructose-6P (module M00003, complete in this genome)
1) Oxaloacetate => Phosphoenolpyruvate. ATP + Oxaloacetate <=> ADP + Phosphoenolpyruvate + CO2 (R00341, EC 4.1.1.49). Catalysed by phosphoenolpyruvate carboxykinase (ATP): QF092_15430.
2) Phosphoenolpyruvate <=> 2-Phospho-D-glycerate. Reaction R00658 (eno), as in step 9 of module M00001.
3) 2-Phospho-D-glycerate <=> 3-Phospho-D-glycerate. Reaction R01518 (gpmI), as in step 8 of module M00001.
4) 3-Phospho-D-glycerate <=> 3-Phospho-D-glyceroyl phosphate. Reaction R01512 (QF092_04510), as in step 7 of module M00001.
5) 3-Phospho-D-glyceroyl phosphate <=> D-Glyceraldehyde 3-phosphate. Reaction R01061 (gap, QF092_10340), as in step 6 of module M00001.
6) D-Glyceraldehyde 3-phosphate <=> Glycerone phosphate. Reaction R01015 (tpiA), as in step 5 of module M00001.
7) Glycerone phosphate + D-Glyceraldehyde 3-phosphate <=> D-Fructose 1,6-bisphosphate. Reaction R01068 (QF092_05225, QF092_04515), as in step 4 of module M00001.
8) D-Fructose 1,6-bisphosphate => D-Fructose 6-phosphate. D-Fructose 1,6-bisphosphate + H2O <=> D-Fructose 6-phosphate + Orthophosphate (R00762, EC 3.1.3.11). Catalysed by fructose-1,6-bisphosphatase II / sedoheptulose-1,7-bisphosphatase: glpX (QF092_08590).

Pyruvate oxidation, pyruvate => acetyl-CoA (module M00307, complete in this genome)
1) Pyruvate + Thiamin diphosphate => 2-(alpha-Hydroxyethyl)thiamine diphosphate. Pyruvate + Thiamin diphosphate <=> 2-(alpha-Hydroxyethyl)thiamine diphosphate + CO2 (R00014, EC 1.2.4.1). Catalysed by pyruvate dehydrogenase E1 component subunit alpha: pdhA (QF092_04525); pyruvate dehydrogenase E1 component subunit beta: QF092_04530.
2) 2-(alpha-Hydroxyethyl)thiamine diphosphate + Enzyme N6-(lipoyl)lysine <=> [Dihydrolipoyllysine-residue acetyltransferase] S-acetyldihydrolipoyllysine + Thiamin diphosphate (R03270, EC 1.2.4.1). Catalysed by pyruvate dehydrogenase E1 component subunit alpha: pdhA; pyruvate dehydrogenase E1 component subunit beta: QF092_04530.
3) [Dihydrolipoyllysine-residue acetyltransferase] S-acetyldihydrolipoyllysine <=> Acetyl-CoA + Enzyme N6-(dihydrolipoyl)lysine. Acetyl-CoA + Enzyme N6-(dihydrolipoyl)lysine <=> CoA + [Dihydrolipoyllysine-residue acetyltransferase] S-acetyldihydrolipoyllysine (R02569, EC 2.3.1.12). Catalysed by pyruvate dehydrogenase E2 component (dihydrolipoyllysine-residue acetyltransferase): QF092_04535.
Alternative to steps 1-3: Pyruvate => Acetyl-CoA. Pyruvate + CoA + NAD+ <=> Acetyl-CoA + CO2 + NADH + H+ (R00209, EC 1.2.1.104). Catalysed by pyruvate dehydrogenase E1 component subunit alpha: pdhA; pyruvate dehydrogenase E1 component subunit beta: QF092_04530; dihydrolipoyl dehydrogenase: lpdA (QF092_03490), lpdA (QF092_08975); pyruvate dehydrogenase E2 component (dihydrolipoyllysine-residue acetyltransferase): QF092_04535.
4) Enzyme N6-(dihydrolipoyl)lysine <=> Enzyme N6-(lipoyl)lysine. Enzyme N6-(dihydrolipoyl)lysine + NAD+ <=> Enzyme N6-(lipoyl)lysine + NADH + H+ (R07618, EC 1.8.1.4). Catalysed by dihydrolipoyl dehydrogenase: lpdA.

Further reactions
alpha-D-Glucose <=> beta-D-Glucose (R01602, EC 5.1.3.3). Catalysed by aldose 1-epimerase: QF092_10290.
beta-D-Glucose => beta-D-Glucose 6-phosphate. ATP + beta-D-Glucose <=> ADP + beta-D-Glucose 6-phosphate (R01600, EC 2.7.1.2). Catalysed by glucokinase: QF092_03800.
alpha-D-Glucose 6-phosphate <=> beta-D-Glucose 6-phosphate (R02739, EC 5.3.1.9). Catalysed by glucose-6-phosphate isomerase: pgi.
alpha-D-Glucose 6-phosphate <=> beta-D-Fructose 6-phosphate (R02740, EC 5.3.1.9). Catalysed by glucose-6-phosphate isomerase: pgi.
Pyruvate <=> Phosphoenolpyruvate. ATP + Pyruvate + Orthophosphate <=> AMP + Phosphoenolpyruvate + Diphosphate (R00206, EC 2.7.9.1). Catalysed by pyruvate, orthophosphate dikinase: QF092_00190.
Acetate => Acetyl-CoA. ATP + Acetate + CoA <=> AMP + Diphosphate + Acetyl-CoA (R00235, EC 6.2.1.1). Catalysed by acetyl-CoA synthetase: acs (QF092_07105).
Acetaldehyde <=> Acetate. Acetaldehyde + NAD+ + H2O <=> Acetate + NADH + H+ (R00710, EC 1.2.1.3). Catalysed by aldehyde dehydrogenase (NAD+): QF092_02115, QF092_14170, QF092_16260.
Acetaldehyde <=> Acetate. Acetaldehyde + NADP+ + H2O <=> Acetate + NADPH + H+ (R00711, EC 1.2.1.-). Catalysed by aldehyde dehydrogenase: QF092_18345.
Ethanol <=> Acetaldehyde. Ethanol + NAD+ <=> Acetaldehyde + NADH + H+ (R00754, EC 1.1.1.1). Catalysed by S-(hydroxymethyl)glutathione dehydrogenase / alcohol dehydrogenase: QF092_10785, QF092_19010; alcohol dehydrogenase, propanol-preferring: QF092_07275.
D-Glucose 1-phosphate <=> alpha-D-Glucose 6-phosphate (R00959, EC 5.4.2.2). Catalysed by phosphoglucomutase: QF092_05115.
Ethanol <=> Acetaldehyde. Ethanol + 2 Ferricytochrome c <=> 2 Ferrocytochrome c + Acetaldehyde + 2 H+ (R05198, EC 1.1.2.8). Catalysed by alcohol dehydrogenase (cytochrome c): QF092_00560.

Modules complete in this genome
Glycolysis, core module involving three-carbon compounds (M00002)
Gluconeogenesis, oxaloacetate => fructose-6P (M00003)
Glycolysis (Embden-Meyerhof pathway), glucose => pyruvate (M00001)
Pyruvate oxidation, pyruvate => acetyl-CoA (M00307)
